# Protein biosynthesis > organelle machinery > plastidial ribosome > large ribosomal subunit proteome > component psRPL1

Organism: Malus domestica
Source: MapMan bin assignment (PLAZA 5.0)

Genes assigned to this bin (2):
- MD02G1302200
- MD07G1022000

Identifier: 17.7.2.1.1
Parent bin: Protein biosynthesis > organelle machinery > plastidial ribosome > large ribosomal subunit proteome
